Organism: Coffea canephora
Source: MapMan bin assignment (PLAZA 5.0)

Genes assigned to this bin (1):
- Cc02_g00310

MapMan bin: Protein modification > phosphorylation > TKL protein kinase superfamily > receptor-like protein kinase (RLCK-XIII)
Identifier: 18.4.1.43
Parent bin: Protein modification > phosphorylation > TKL protein kinase superfamily
